Organism: Glycine max
Source: PlantRegMap
Method: promoter scan with the factor's binding motif, no further support

Genes with the motif in their promoter (726):
Glyma.01G001200, Glyma.01G009100, Glyma.01G021000, Glyma.01G026000, Glyma.01G035900, Glyma.01G038100, Glyma.01G043400, Glyma.01G044200, Glyma.01G053400, Glyma.01G055500, Glyma.01G090100, Glyma.01G095000, Glyma.01G108500, Glyma.01G109600, Glyma.01G114100, Glyma.01G114900, Glyma.01G128100, Glyma.01G153800, Glyma.01G161200, Glyma.01G162800, Glyma.01G165100, Glyma.01G166000, Glyma.01G167000, Glyma.01G174300, Glyma.01G176200,
Glyma.01G188100, Glyma.01G222900, Glyma.01G224800, Glyma.01G228600, Glyma.01G235600, Glyma.01G241700, Glyma.01G244100, Glyma.01G245000, Glyma.01G245600, Glyma.02G021600, Glyma.02G026100, Glyma.02G026200, Glyma.02G042200, Glyma.02G046400, Glyma.02G055400, Glyma.02G081700, Glyma.02G111300, Glyma.02G121000, Glyma.02G127900, Glyma.02G135200, Glyma.02G150600, Glyma.02G152800, Glyma.02G156700, Glyma.02G175900, Glyma.02G179500,
Glyma.02G183500, Glyma.02G200400, Glyma.02G212500, Glyma.02G213400, Glyma.02G218000, Glyma.02G221200, Glyma.02G224200, Glyma.02G225300, Glyma.02G232600, Glyma.02G245700, Glyma.02G269600, Glyma.02G270700, Glyma.02G271800, Glyma.02G296000, Glyma.02G303700, Glyma.02G310000, Glyma.03G013200, Glyma.03G020500, Glyma.03G027200, Glyma.03G030200, Glyma.03G034100, Glyma.03G036700, Glyma.03G039400, Glyma.03G042700, Glyma.03G055800,
Glyma.03G058800, Glyma.03G074200, Glyma.03G083300, Glyma.03G084300, Glyma.03G103000, Glyma.03G106200, Glyma.03G110200, Glyma.03G110900, Glyma.03G124400, Glyma.03G129000, Glyma.03G133400, Glyma.03G138200, Glyma.03G168500, Glyma.03G169000, Glyma.03G169400, Glyma.03G178800, Glyma.03G194700, Glyma.03G209600, Glyma.03G217300, Glyma.03G230900, Glyma.03G238800, Glyma.03G249900, Glyma.03G251400, Glyma.03G261300, Glyma.04G001600,
Glyma.04G007700, Glyma.04G011600, Glyma.04G013600, Glyma.04G018500, Glyma.04G020300, Glyma.04G024200, Glyma.04G025000, Glyma.04G030100, Glyma.04G031500, Glyma.04G043800, Glyma.04G048500, Glyma.04G050400, Glyma.04G051400, Glyma.04G053000, Glyma.04G061900, Glyma.04G081700, Glyma.04G088200, Glyma.04G089100, Glyma.04G100000, Glyma.04G104300, Glyma.04G109200, Glyma.04G111000, Glyma.04G127100, Glyma.04G132800, Glyma.04G136400,
Glyma.04G193500, Glyma.04G194800, Glyma.04G212600, Glyma.04G213100, Glyma.04G217200, Glyma.04G217300, Glyma.04G219800, Glyma.04G224000, Glyma.04G230600, Glyma.04G236000, Glyma.04G247900, Glyma.04G252000, Glyma.04G254100, Glyma.05G001100, Glyma.05G006600, Glyma.05G009300, Glyma.05G012400, Glyma.05G033900, Glyma.05G035100, Glyma.05G044400, Glyma.05G052100, Glyma.05G056600, Glyma.05G058400, Glyma.05G059100, Glyma.05G073200,
Glyma.05G082400, Glyma.05G107900, Glyma.05G110700, Glyma.05G113500, Glyma.05G114900, Glyma.05G134900, Glyma.05G136200, Glyma.05G137800, Glyma.05G139500, Glyma.05G143700, Glyma.05G144000, Glyma.05G146600, Glyma.05G148000, Glyma.05G153900, Glyma.05G182600, Glyma.05G196000, Glyma.05G202600, Glyma.05G214000, Glyma.05G230200, Glyma.05G246300, Glyma.06G007500, Glyma.06G020300, Glyma.06G022900, Glyma.06G024400, Glyma.06G028600,
Glyma.06G029900, Glyma.06G032600, Glyma.06G036000, Glyma.06G038800, Glyma.06G055800, Glyma.06G056300, Glyma.06G057100, Glyma.06G057200, Glyma.06G069600, Glyma.06G074200, Glyma.06G082300, Glyma.06G089800, Glyma.06G090000, Glyma.06G102300, Glyma.06G110900, Glyma.06G111300, Glyma.06G114800, Glyma.06G125600, Glyma.06G127700, Glyma.06G128600, Glyma.06G134600, Glyma.06G145300, Glyma.06G172000, Glyma.06G174100, Glyma.06G175000,
Glyma.06G177800, Glyma.06G181700, Glyma.06G183000, Glyma.06G189100, Glyma.06G189400, Glyma.06G189500, Glyma.06G201200, Glyma.06G202100, Glyma.06G204500, Glyma.06G210100, Glyma.06G212500, Glyma.06G227300, Glyma.06G231600, Glyma.06G234000, Glyma.06G248700, Glyma.06G258500, Glyma.06G262400, Glyma.06G269300, Glyma.06G274400, Glyma.06G284000, Glyma.06G294500, Glyma.06G295900, Glyma.06G307600, Glyma.07G016100, Glyma.07G026000,
Glyma.07G038200, Glyma.07G038800, Glyma.07G048500, Glyma.07G048600, Glyma.07G056900, Glyma.07G073200, Glyma.07G077200, Glyma.07G084000, Glyma.07G100600, Glyma.07G100700, Glyma.07G106000, Glyma.07G130600, Glyma.07G137300, Glyma.07G166700, Glyma.07G170400, Glyma.07G192100, Glyma.07G196100, Glyma.07G214600, Glyma.07G217100, Glyma.07G231100, Glyma.07G233000, Glyma.07G233700, Glyma.07G246900, Glyma.07G247700, Glyma.07G251500,
Glyma.08G011300, Glyma.08G021700, Glyma.08G027200, Glyma.08G031900, Glyma.08G034300, Glyma.08G037700, Glyma.08G052100, Glyma.08G054100, Glyma.08G059300, Glyma.08G063500, Glyma.08G068900, Glyma.08G073000, Glyma.08G093700, Glyma.08G105500, Glyma.08G134100, Glyma.08G134900, Glyma.08G135300, Glyma.08G142400, Glyma.08G143000, Glyma.08G145000, Glyma.08G146000, Glyma.08G152500, Glyma.08G158600, Glyma.08G171100, Glyma.08G171200,
Glyma.08G174200, Glyma.08G176800, Glyma.08G178200, Glyma.08G179000, Glyma.08G183700, Glyma.08G198100, Glyma.08G198200, Glyma.08G205700, Glyma.08G206400, Glyma.08G211100, Glyma.08G230900, Glyma.08G249500, Glyma.08G251300, Glyma.08G256300, Glyma.08G259000, Glyma.08G262400, Glyma.08G278700, Glyma.08G281000, Glyma.08G281100, Glyma.08G281200, Glyma.08G306500, Glyma.08G307300, Glyma.08G309000, Glyma.08G334800, Glyma.08G339200,
Glyma.08G347800, Glyma.08G348900, Glyma.08G357500, Glyma.08G360500, Glyma.08G360700, Glyma.09G001300, Glyma.09G011800, Glyma.09G028700, Glyma.09G029100, Glyma.09G035100, Glyma.09G039900, Glyma.09G042200, Glyma.09G066800, Glyma.09G071600, Glyma.09G073600, Glyma.09G076700, Glyma.09G080800, Glyma.09G082500, Glyma.09G093500, Glyma.09G094000, Glyma.09G095100, Glyma.09G095300, Glyma.09G096500, Glyma.09G121700, Glyma.09G126200,
Glyma.09G127200, Glyma.09G131500, Glyma.09G131900, Glyma.09G133300, Glyma.09G137200, Glyma.09G137900, Glyma.09G154700, Glyma.09G154900, Glyma.09G167900, Glyma.09G168300, Glyma.09G168800, Glyma.09G174200, Glyma.09G181600, Glyma.09G182000, Glyma.09G193200, Glyma.09G193700, Glyma.09G196000, Glyma.09G207900, Glyma.09G214300, Glyma.09G236800, Glyma.09G242400, Glyma.09G254400, Glyma.09G257800, Glyma.09G258200, Glyma.10G013600,
Glyma.10G018400, Glyma.10G028700, Glyma.10G031800, Glyma.10G037100, Glyma.10G037200, Glyma.10G043600, Glyma.10G045300, Glyma.10G067500, Glyma.10G067700, Glyma.10G081200, Glyma.10G095400, Glyma.10G139100, Glyma.10G150600, Glyma.10G172000, Glyma.10G179100, Glyma.10G193200, Glyma.10G198500, Glyma.10G215500, Glyma.10G237500, Glyma.10G257300, Glyma.10G261200, Glyma.10G267000, Glyma.10G269600, Glyma.10G271800, Glyma.10G288800,
Glyma.10G295300, Glyma.11G004400, Glyma.11G009700, Glyma.11G010100, Glyma.11G010600, Glyma.11G018300, Glyma.11G021100, Glyma.11G023300, Glyma.11G031400, Glyma.11G033600, Glyma.11G038500, Glyma.11G040600, Glyma.11G041600, Glyma.11G045300, Glyma.11G047900, Glyma.11G053300, Glyma.11G084500, Glyma.11G085200, Glyma.11G089500, Glyma.11G110900, Glyma.11G113400, Glyma.11G119600, Glyma.11G128100, Glyma.11G140500, Glyma.11G147000,
Glyma.11G166100, Glyma.11G170300, Glyma.11G179200, Glyma.11G192800, Glyma.11G200100, Glyma.11G202800, Glyma.11G206500, Glyma.11G216200, Glyma.11G232200, Glyma.11G234000, Glyma.11G242200, Glyma.11G244000, Glyma.12G001600, Glyma.12G002600, Glyma.12G005900, Glyma.12G007200, Glyma.12G010200, Glyma.12G014300, Glyma.12G023700, Glyma.12G047300, Glyma.12G047500, Glyma.12G061100, Glyma.12G067200, Glyma.12G075200, Glyma.12G079400,
Glyma.12G079600, Glyma.12G085700, Glyma.12G103400, Glyma.12G117700, Glyma.12G120900, Glyma.12G125400, Glyma.12G142200, Glyma.12G145400, Glyma.12G162200, Glyma.12G183100, Glyma.12G188900, Glyma.12G189900, Glyma.12G192500, Glyma.12G193800, Glyma.12G196200, Glyma.12G201100, Glyma.12G201200, Glyma.12G206600, Glyma.12G206700, Glyma.12G229100, Glyma.13G004300, Glyma.13G007900, Glyma.13G009200, Glyma.13G011800, Glyma.13G015500,
Glyma.13G018100, Glyma.13G025900, Glyma.13G039800, Glyma.13G040200, Glyma.13G044700, Glyma.13G056900, Glyma.13G062500, Glyma.13G084900, Glyma.13G100800, Glyma.13G102300, Glyma.13G107700, Glyma.13G110700, Glyma.13G115500, Glyma.13G122100, Glyma.13G123500, Glyma.13G124600, Glyma.13G133800, Glyma.13G137900, Glyma.13G142600, Glyma.13G147300, Glyma.13G153100, Glyma.13G160900, Glyma.13G161600, Glyma.13G170100, Glyma.13G181600,
Glyma.13G192600, Glyma.13G196500, Glyma.13G204300, Glyma.13G224200, Glyma.13G236200, Glyma.13G238200, Glyma.13G245600, Glyma.13G246200, Glyma.13G246700, Glyma.13G256500, Glyma.13G268900, Glyma.13G272000, Glyma.13G276100, Glyma.13G294200, Glyma.13G294300, Glyma.13G299600, Glyma.13G309000, Glyma.13G309900, Glyma.13G357400, Glyma.13G362700, Glyma.13G366400, Glyma.14G001100, Glyma.14G012000, Glyma.14G012400, Glyma.14G017100,
Glyma.14G023400, Glyma.14G043200, Glyma.14G049200, Glyma.14G053600, Glyma.14G055900, Glyma.14G061500, Glyma.14G077500, Glyma.14G088600, Glyma.14G089800, Glyma.14G090000, Glyma.14G099600, Glyma.14G117600, Glyma.14G123500, Glyma.14G172200, Glyma.14G177400, Glyma.14G182600, Glyma.14G186400, Glyma.14G188700, Glyma.14G192100, Glyma.14G194000, Glyma.14G206700, Glyma.14G212600, Glyma.14G215000, Glyma.14G216300, Glyma.15G018600,
Glyma.15G031400, Glyma.15G044500, Glyma.15G056200, Glyma.15G059600, Glyma.15G073100, Glyma.15G082900, Glyma.15G084200, Glyma.15G111400, Glyma.15G138600, Glyma.15G138900, Glyma.15G159600, Glyma.15G159800, Glyma.15G160100, Glyma.15G179100, Glyma.15G179600, Glyma.15G184000, Glyma.15G192400, Glyma.15G202700, Glyma.15G203700, Glyma.15G220700, Glyma.15G224100, Glyma.15G253000, Glyma.15G259300, Glyma.15G267700, Glyma.15G276600,
Glyma.16G017400, Glyma.16G025200, Glyma.16G031400, Glyma.16G040600, Glyma.16G043700, Glyma.16G045200, Glyma.16G050100, Glyma.16G050600, Glyma.16G055700, Glyma.16G056300, Glyma.16G074000, Glyma.16G075600, Glyma.16G086200, Glyma.16G100500, Glyma.16G101400, Glyma.16G123800, Glyma.16G133400, Glyma.16G135700, Glyma.16G138600, Glyma.16G140100, Glyma.16G144200, Glyma.16G144300, Glyma.16G161000, Glyma.16G170300, Glyma.16G172400,
Glyma.16G173600, Glyma.16G183900, Glyma.16G218200, Glyma.16G218400, Glyma.17G003200, Glyma.17G008300, Glyma.17G020900, Glyma.17G026200, Glyma.17G026300, Glyma.17G028000, Glyma.17G028600, Glyma.17G048500, Glyma.17G054200, Glyma.17G057600, Glyma.17G068100, Glyma.17G081100, Glyma.17G081600, Glyma.17G095000, Glyma.17G120500, Glyma.17G135200, Glyma.17G135500, Glyma.17G135600, Glyma.17G137700, Glyma.17G148400, Glyma.17G152700,
Glyma.17G165200, Glyma.17G166100, Glyma.17G176300, Glyma.17G180500, Glyma.17G195100, Glyma.17G197900, Glyma.17G211900, Glyma.17G255900, Glyma.17G260100, Glyma.18G013100, Glyma.18G014100, Glyma.18G025100, Glyma.18G028800, Glyma.18G040400, Glyma.18G048000, Glyma.18G048100, Glyma.18G058700, Glyma.18G062900, Glyma.18G063200, Glyma.18G071100, Glyma.18G076200, Glyma.18G088500, Glyma.18G093300, Glyma.18G098200, Glyma.18G099100,
Glyma.18G099500, Glyma.18G112500, Glyma.18G116300, Glyma.18G117500, Glyma.18G125300, Glyma.18G130300, Glyma.18G132700, Glyma.18G135100, Glyma.18G136700, Glyma.18G146900, Glyma.18G164100, Glyma.18G177000, Glyma.18G186800, Glyma.18G188000, Glyma.18G195200, Glyma.18G201600, Glyma.18G215600, Glyma.18G231200, Glyma.18G241500, Glyma.18G263800, Glyma.18G273100, Glyma.18G274400, Glyma.18G278000, Glyma.18G286000, Glyma.19G016500,
Glyma.19G018600, Glyma.19G025200, Glyma.19G036800, Glyma.19G044600, Glyma.19G047300, Glyma.19G052400, Glyma.19G056400, Glyma.19G072100, Glyma.19G073200, Glyma.19G075800, Glyma.19G079900, Glyma.19G080700, Glyma.19G091400, Glyma.19G099100, Glyma.19G101800, Glyma.19G106500, Glyma.19G111700, Glyma.19G113900, Glyma.19G115600, Glyma.19G151200, Glyma.19G164400, Glyma.19G167000, Glyma.19G173400, Glyma.19G182000, Glyma.19G190600,
Glyma.19G193700, Glyma.19G193900, Glyma.19G204700, Glyma.19G210300, Glyma.19G214900, Glyma.19G216500, Glyma.19G219600, Glyma.19G223800, Glyma.19G228700, Glyma.19G229900, Glyma.19G245600, Glyma.19G246700, Glyma.19G247100, Glyma.19G247200, Glyma.19G247300, Glyma.20G004300, Glyma.20G007000, Glyma.20G010400, Glyma.20G031400, Glyma.20G045000, Glyma.20G049200, Glyma.20G053700, Glyma.20G064200, Glyma.20G064800, Glyma.20G066200,
Glyma.20G068400, Glyma.20G069400, Glyma.20G076300, Glyma.20G076600, Glyma.20G077900, Glyma.20G113800, Glyma.20G116700, Glyma.20G158500, Glyma.20G166200, Glyma.20G174200, Glyma.20G188900, Glyma.20G192300, Glyma.20G195400, Glyma.20G199300, Glyma.20G211600, Glyma.20G214800, Glyma.20G215500, Glyma.20G218000, Glyma.20G225000, Glyma.20G226100, Glyma.20G236000, Glyma.U007200, Glyma.U019300, Glyma.U022000, Glyma.U031800,
Glyma.U033700

Regulon: Glyma.14G152700 targets
